# Amino acid metabolism > biosynthesis > glutamate family > glutamate-derived amino acids > ornithine > N2-acetylornithine deacetylase

Organism: Solanum tuberosum
Source: MapMan bin assignment (PLAZA 5.0)

Genes assigned to this bin (1):
- PGSC0003DMG400017513

Identifier: 4.1.1.1.1.6
Parent bin: Amino acid metabolism > biosynthesis > glutamate family > glutamate-derived amino acids > ornithine
